TCA cycle, glyoxylate bypass in Microvirgula aerodenitrificans BE2.4

Genome GCF_003051865.1 (Betaproteobacteria); 2 of 2 orthologous groups present.

- AceA, Isocitrate lyase (COG2224; EC 4.1.3.1): DAI18_RS03390 (WP_028497907.1, 432 aa)
- AceB, Malate synthase (COG2225; EC 2.3.3.9): DAI18_RS03420 (WP_028497913.1, 530 aa)
